Cell cycle organisation > mitosis and meiosis > sister chromatid separation > cohesin loading > adherin-recruiting kinase (CDC7)
Brassica napus, MapMan bin assignment (PLAZA 5.0)

Identifier: 13.3.4.2.2
Parent bin: Cell cycle organisation > mitosis and meiosis > sister chromatid separation > cohesin loading

Genes assigned to this bin (2):
- A01p20330
- C01p25500
